Pathway: Hepatitis B - Mustela nigripes (black-footed ferret)
KEGG pathway mnp05161
Organism: Mustela nigripes (black-footed ferret) (Eukaryotes > Animals > Mammals > Carnivora)
Projected from a reference pathway through KEGG orthologs, so not all of it need apply to this organism.
Class: Human Diseases > Infectious disease: viral

## Interactions and regulation (reference wiring, genes placed by orthology)
Key: -> activation, -| inhibition, => induced expression, =| repressed expression, --- binding, -+- dissociation, ..> indirect effect, -/- lost interaction, ... state change.
TGFB1/TGFB2/TGFB3 -> the complex of TGFBR1 + TGFBR2
TGFBR1 -> SMAD3 (phosphorylation)
SMAD3 ... SMAD3
SMAD3 => CDKN1A
MAPK10/MAPK8/MAPK9 -> SMAD3 (phosphorylation)
SMAD3 => MYC
EGR2/EGR3 => FASLG
EGR2/EGR3 --- EP300/CREBBP
NFKB1 -| NFKB1/RELA
NFKB1/RELA => MMP9; BCL2
NFKB1/RELA -+- NFKBIA
FASLG -> FAS
FAS -> FADD
FADD -> the complex of CASP8 + CASP10
the complex of CASP8 + CASP10 -> BID; CASP3
PIK3CD group (PIK3CD, PIK3CB, PIK3CA, PIK3R3, PIK3R2, PIK3R1) -> AKT1/AKT2/AKT3 (phosphorylation, indirect effect)
AKT1/AKT2/AKT3 -> CHUK/IKBKB/IKBKG (phosphorylation)
AKT1/AKT2/AKT3 -| BAD (phosphorylation)
CHUK/IKBKB/IKBKG -> NFKBIA
132028961 [CASP12] -> CASP3
TP53 => BAX; FAS; CDKN1A
CDKN1A -| the complex of CCNE1/CCNE2 + CDK2; the complex of CDK2 + CCNA1/CCNA2
the complex of CCNE1/CCNE2 + CDK2 -> RB1
RB1 -+- E2F1/E2F2/E2F3
BCL2 -| BAX
APAF1 -> CASP9
APAF1 --- 132013022 [CYC]/132015876 [CYC]
CASP9 -> CASP3
BIRC5 -| CASP9; CASP3
ATP6AP1 --- PRKCA/PRKCB/PRKCG
CCNE1/CCNE2 -+- RB1
JAK1 group (JAK1, JAK2, JAK3, TYK2) -> STAT1 group (STAT1, STAT2, STAT4, STAT5A, STAT6, 132004115 [STAT5B]); STAT3 (phosphorylation)
MAPK10/MAPK8/MAPK9 -> JUN; SMAD4
NFATC1 group (NFATC1, NFATC2, NFATC3, NFATC4, 132012169 [NFATC3]) => TNF
Calcium cation -> PTK2B
PTK2B -> SRC
SRC -> GRB2
GRB2 -> SOS2/SOS1
SOS2/SOS1 -> HRAS group (HRAS, KRAS, NRAS, 132027717 [HRAS], 132002077 [NRAS])
HRAS group -> ARAF/BRAF/RAF1; MAP3K1
ARAF/BRAF/RAF1 -> MAP2K1/MAP2K2 (phosphorylation)
MAP2K1/MAP2K2 -> MAPK1/MAPK3/132008541 [ERK] (phosphorylation)
MAPK1/MAPK3/132008541 [ERK] -> CREB1 group (CREB1, CREB3L3, CREB3L2, CREB3, CREB3L4, ATF2, ATF4, CREB5, ATF6B, 132008271 [CREB3], 132008517 [CREB3], 132009003 [ATF4]) (phosphorylation, indirect effect)
PRKCA/PRKCB/PRKCG -> ARAF/BRAF/RAF1
NFKBIA -+- NFKB1/RELA
the complex of CREB1 group + ATF2 => CXCL8
JUN/FOS => MMP9
TLR2 -> the complex of MYD88 + TIRAP
the complex of MYD88 + TIRAP -> the complex of IRAK1 + IRAK4
the complex of IRAK1 + IRAK4 -> TIRAP
NFKB1/RELA => TNF; IL6
IRAK4 -> TLR4; TRAF6
TLR4 -> TICAM2
TICAM2 -> TICAM1
TICAM1 -> TRAF3
TRAF3 -> TBK1
TRAF6 -> TAB1
TLR3 -> TICAM1
MAP3K7 -> CHUK/IKBKB/IKBKG; MAP2K1/MAP2K2; MAP2K3/MAP2K6; MAP2K4/MAP2K7 (phosphorylation)
CHUK/IKBKB/IKBKG phosphorylates NFKBIA
MAP2K3/MAP2K6 -> MAPK14 group (MAPK14, MAPK13, MAPK11, MAPK12) (phosphorylation)
MAPK14 group -> MAPK10 group (MAPK10, MAPK8, MAPK9, JUN)
MAP2K1/MAP2K2 -> MAPK14 group; MAPK10/MAPK8/MAPK9 (phosphorylation)
MAPK10/MAPK8/MAPK9 -> SRC
MAPK10/MAPK8/MAPK9 -> MAPK10 group (phosphorylation)
132008962 [IFNA] group (132008962 [IFNA], 132009102 [IFNA], 132009158 [IFNA], 132009205 [IFNA], 132009311 [IFNA], 132024131 [IFNA], 132024132 [IFNA], 132024134 [IFNA], 132025116 [IFNA], 132025119 [IFNA], 132025120 [IFNA], 132025121 [IFNA], 132025122 [IFNA], 132025123 [IFNA], 132025124 [IFNA]) -> IFNAR1
IFNAR1 -> the complex of STAT1 + STAT2 (phosphorylation, indirect effect)
the complex of STAT1 + STAT2 => MYD88
RIGI -> 132008179 [MAVS]/132021755 [MAVS]
132008179 [MAVS]/132021755 [MAVS] -> TRAF3
IFIH1 -> 132008179 [MAVS]/132021755 [MAVS]
the complex of TBK1 + IKBKE -> IRF3/IRF7 (phosphorylation)
IRF3/IRF7 => 132008962 [IFNA] group; IFNB1

## Genes
PIK3CD (132001008): phosphatidylinositol 4,5-bisphosphate 3-kinase catalytic subunit delta isoform isoform X1 [K00922; EC 2.7.1.153]
PIK3CB (132010495): LOW QUALITY PROTEIN: phosphatidylinositol 4,5-bisphosphate 3-kinase catalytic subunit beta isoform [K00922; EC 2.7.1.153]
PIK3CA (132012033): phosphatidylinositol 4,5-bisphosphate 3-kinase catalytic subunit alpha isoform [K00922; EC 2.7.1.153]
MMP9 (132021985): matrix metalloproteinase-9 isoform X1 [K01403; EC 3.4.24.35]
APAF1 (132019338): apoptotic protease-activating factor 1 [K02084]
BAD (132019536): bcl2-associated agonist of cell death [K02158]
BAX (132006078): apoptosis regulator BAX [K02159]
BCL2 (132023669): apoptosis regulator Bcl-2 isoform X1 [K02161]
CASP3 (132006389): caspase-3 [K02187; EC 3.4.22.56]
CDK2 (132019778): cyclin-dependent kinase 2 isoform X1 [K02206; EC 2.7.11.22]
FADD (132017355): FAS-associated death domain protein isoform X1 [K02373]
NFKB1 (132001757): nuclear factor NF-kappa-B p105 subunit isoform X1 [K02580]
PIK3R3 (132000809): phosphatidylinositol 3-kinase regulatory subunit gamma isoform X1 [K02649]
PIK3R2 (132011173): phosphatidylinositol 3-kinase regulatory subunit beta [K02649]
PIK3R1 (132028693): phosphatidylinositol 3-kinase regulatory subunit alpha isoform X1 [K02649]
PRKCA (132003742): protein kinase C alpha type [K02677; EC 2.7.11.13]
HRAS (132016391): GTPase HRas isoform X1 [K02833]
132027717: LOW QUALITY PROTEIN: ras protein let-60-like [K02833]
SOS2 (131999927): son of sevenless homolog 2 isoform X1 [K03099]
SOS1 (132021307): son of sevenless homolog 1 isoform X1 [K03099]
TNF (132017188): tumor necrosis factor isoform X1 [K03156]
TRAF3 (132000278): TNF receptor-associated factor 3 isoform X1 [K03174]
TRAF6 (132021320): TNF receptor-associated factor 6 [K03175; EC 2.3.2.27]
ATP6AP1 (132007568): V-type proton ATPase subunit S1 [K03662]
GRB2 (132003151): growth factor receptor-bound protein 2 [K04364]
BRAF (132015636): serine/threonine-protein kinase B-raf [K04365; EC 2.7.11.1]
RAF1 (132011570): RAF proto-oncogene serine/threonine-protein kinase isoform X1 [K04366; EC 2.7.11.1]
MAP2K1 (131999543): dual specificity mitogen-activated protein kinase kinase 1 [K04368; EC 2.7.12.2]
MAP2K2 (132010799): dual specificity mitogen-activated protein kinase kinase 2 isoform X1 [K04369; EC 2.7.12.2]
132008541: mitogen-activated protein kinase 1-like [K04371; EC 2.7.11.24]
MAPK1 (132023779): mitogen-activated protein kinase 1 [K04371; EC 2.7.11.24]
MAPK3 (132026755): mitogen-activated protein kinase 3 [K04371; EC 2.7.11.24]
132009003: cyclic AMP-dependent transcription factor ATF-4-like [K04374]
ATF4 (132019205): cyclic AMP-dependent transcription factor ATF-4 [K04374]
ELK1 (132007431): ETS domain-containing protein Elk-1 [K04375]
MYC (132014301): myc proto-oncogene protein isoform X1 [K04377]
FOS (132000157): protein c-Fos [K04379]
TGFBR2 (132011733): TGF-beta receptor type-2 isoform X1 [K04388; EC 2.7.11.30]
FASLG (132026045): tumor necrosis factor ligand superfamily member 6 [K04389]
FAS (132016209): tumor necrosis factor receptor superfamily member 6 [K04390]
CASP8 (132013450): caspase-8 isoform X1 [K04398; EC 3.4.22.61]
CASP9 (132001514): caspase-9 isoform X1 [K04399; EC 3.4.22.62]
CASP10 (132013448): caspase-10 [K04400; EC 3.4.22.63]
TAB1 (132019209): TGF-beta-activated kinase 1 and MAP3K7-binding protein 1 isoform X1 [K04403]
TAB2 (132018229): TGF-beta-activated kinase 1 and MAP3K7-binding protein 2 isoform X1 [K04404]
MAP3K1 (132028649): mitogen-activated protein kinase kinase kinase 1 isoform X1 [K04416; EC 2.7.11.25]
MAP3K7 (132018302): mitogen-activated protein kinase kinase kinase 7 isoform X1 [K04427; EC 2.7.11.25]
MAP2K4 (132003163): dual specificity mitogen-activated protein kinase kinase 4 isoform X1 [K04430; EC 2.7.12.2]
MAP2K7 (132010893): dual specificity mitogen-activated protein kinase kinase 7 isoform X1 [K04431; EC 2.7.12.2]
MAP2K3 (132004567): dual specificity mitogen-activated protein kinase kinase 3 [K04432; EC 2.7.12.2]
MAP2K6 (132004478): dual specificity mitogen-activated protein kinase kinase 6 isoform X1 [K04433; EC 2.7.12.2]
MAPK10 (132001060): mitogen-activated protein kinase 10 isoform X1 [K04440; EC 2.7.11.24]
MAPK8 (132016577): mitogen-activated protein kinase 8 isoform X1 [K04440; EC 2.7.11.24]
MAPK9 (132027429): mitogen-activated protein kinase 9 isoform X1 [K04440; EC 2.7.11.24]
MAPK14 (132017920): mitogen-activated protein kinase 14 isoform X1 [K04441; EC 2.7.11.24]
MAPK13 (132017921): mitogen-activated protein kinase 13 isoform X1 [K04441; EC 2.7.11.24]
MAPK11 (132019083): mitogen-activated protein kinase 11 [K04441; EC 2.7.11.24]
MAPK12 (132019085): mitogen-activated protein kinase 12 isoform X1 [K04441; EC 2.7.11.24]
NFATC1 (132023704): nuclear factor of activated T-cells, cytoplasmic 1 isoform X1 [K04446]
JAK2 (132024863): tyrosine-protein kinase JAK2 [K04447; EC 2.7.10.2]
JUN (132000935): transcription factor Jun [K04448]
ATF2 (132013851): cyclic AMP-dependent transcription factor ATF-2 isoform X1 [K04450]
TP53 (132003790): cellular tumor antigen p53 isoform X1 [K04451]
AKT1 (132000311): RAC-alpha serine/threonine-protein kinase [K04456; EC 2.7.11.1]
AKT2 (132005674): RAC-beta serine/threonine-protein kinase isoform X1 [K04456; EC 2.7.11.1]
AKT3 (132025379): RAC-gamma serine/threonine-protein kinase [K04456; EC 2.7.11.1]
CHUK (132016695): inhibitor of nuclear factor kappa-B kinase subunit alpha isoform X1 [K04467; EC 2.7.11.10]
EP300 (132019189): histone acetyltransferase p300 [K04498; EC 2.3.1.48]
CREBBP (132026956): CREB-binding protein isoform X1 [K04498; EC 2.3.1.48]
SMAD4 (132023630): mothers against decapentaplegic homolog 4 [K04501]
TGFBR1 (132024567): TGF-beta receptor type-1 isoform X1 [K04674; EC 2.7.11.30]
STAT3 (132004114): signal transducer and activator of transcription 3 [K04692]
BID (132019997): BH3-interacting domain death agonist [K04726]
MYD88 (132011660): myeloid differentiation primary response protein MyD88 isoform X1 [K04729]
IRAK1 (132007541): interleukin-1 receptor-associated kinase 1 isoform X1 [K04730; EC 2.7.11.1]
IRAK4 (132019603): interleukin-1 receptor-associated kinase 4 isoform X1 [K04733; EC 2.7.11.1]
NFKBIA (131999888): NF-kappa-B inhibitor alpha [K04734]
RELA (132018657): transcription factor p65 [K04735]
132028961: caspase 12 [K04741; EC 3.4.22.-]
IFNAR1 (132012360): interferon alpha/beta receptor 1 [K05130]
TLR3 (132006357): toll-like receptor 3 [K05401]
TIRAP (132026165): toll/interleukin-1 receptor domain-containing adapter protein isoform X1 [K05403]
IL6 (132015023): interleukin-6 [K05405]
TICAM2 (132027386): TIR domain-containing adapter molecule 2 [K05409]
TBK1 (132019462): serine/threonine-protein kinase TBK1 isoform X1 [K05410; EC 2.7.11.10]
IRF3 (132005020): interferon regulatory factor 3 isoform X1 [K05411]
132008962: interferon alpha-1/2-like [K05414]
132009102: interferon alpha-1/2-like [K05414]
132009158: interferon alpha-3-like [K05414]
132009205: interferon alpha-1/2-like [K05414]
132009311: interferon alpha-1/2-like [K05414]
132024131: interferon alpha-1/2-like [K05414]
132024132: interferon alpha-1/2-like [K05414]
132024134: interferon alpha-1/2-like [K05414]
132025116: interferon alpha-1/2-like [K05414]
132025119: interferon alpha-1/2-like [K05414]
132025120: interferon alpha-1/2-like [K05414]
132025121: interferon alpha-1/2-like [K05414]
132025122: interferon alpha-1/2-like [K05414]
132025123: interferon alpha-1/2-like [K05414]
132025124: interferon alpha-14-like [K05414]
IFNB1 (132025125): interferon beta [K05415]
SRC (132021907): proto-oncogene tyrosine-protein kinase Src isoform X1 [K05704; EC 2.7.10.2]
TICAM1 (132010819): TIR domain-containing adapter molecule 1 [K05842]
CREB1 (132013496): cyclic AMP-responsive element-binding protein 1 isoform X1 [K05870]
PTK2B (131999727): protein-tyrosine kinase 2-beta isoform X1 [K05871; EC 2.7.10.2]
HSPG2 (132001731): basement membrane-specific heparan sulfate proteoglycan core protein [K06255]
RB1 (132002924): retinoblastoma-associated protein [K06618]
E2F3 (132017636): transcription factor E2F3 isoform X1 [K06620]
CDKN1A (132018107): cyclin-dependent kinase inhibitor 1 [K06625]
CCNE1 (132005318): G1/S-specific cyclin-E1 [K06626]
CCNE2 (132014173): G1/S-specific cyclin-E2 [K06626]
CCNA1 (132002471): cyclin-A1 [K06627]
CCNA2 (132002804): cyclin-A2 [K06627]
IKBKB (132006530): inhibitor of nuclear factor kappa-B kinase subunit beta isoform X1 [K07209; EC 2.7.11.10]
IKBKG (132006829): NF-kappa-B essential modulator isoform X1 [K07210]
IKBKE (132025677): inhibitor of nuclear factor kappa-B kinase subunit epsilon isoform X1 [K07211; EC 2.7.11.10]
KRAS (132019561): GTPase KRas isoform X1 [K07827]
NRAS (132001334): GTPase NRas [K07828]
132002077: LOW QUALITY PROTEIN: GTPase NRas-like [K07828]
BIRC5 (132003502): baculoviral IAP repeat-containing protein 5 isoform X1 [K08731]
132013022: cytochrome c, testis-specific [K08738]
132015876: cytochrome c [K08738]
ARAF (132007524): serine/threonine-protein kinase A-Raf isoform X1 [K08845; EC 2.7.11.1]
CREB5 (132015844): cyclic AMP-responsive element-binding protein 5 isoform X1 [K09047]
132008271: cyclic AMP-responsive element-binding protein 3-like protein 1 [K09048]
132008517: cyclic AMP-responsive element-binding protein 3-like protein 1 [K09048]
CREB3L3 (132009653): cyclic AMP-responsive element-binding protein 3-like protein 3 isoform X1 [K09048]
CREB3L2 (132015669): cyclic AMP-responsive element-binding protein 3-like protein 2 isoform X1 [K09048]
CREB3 (132024618): cyclic AMP-responsive element-binding protein 3 isoform X1 [K09048]
CREB3L4 (132025947): cyclic AMP-responsive element-binding protein 3-like protein 4 isoform X1 [K09048]
ATF6B (132017831): LOW QUALITY PROTEIN: cyclic AMP-dependent transcription factor ATF-6 beta [K09049]
E2F2 (132001761): transcription factor E2F2 [K09389]
IRF7 (132016435): interferon regulatory factor 7 [K09447]
CXCL8 (132007064): interleukin-8 [K10030]
132008234: DNA damage-binding protein 2 [K10140]
132008429: DNA damage-binding protein 2 [K10140]
TLR2 (132000985): toll-like receptor 2 [K10159]
TLR4 (132024470): toll-like receptor 4 isoform X1 [K10160]
131999908: DNA damage-binding protein 1-like [K10610]
DDB1 (132020361): DNA damage-binding protein 1 [K10610]
JAK1 (132000969): tyrosine-protein kinase JAK1 [K11217; EC 2.7.10.2]
JAK3 (132011164): tyrosine-protein kinase JAK3 isoform X1 [K11218; EC 2.7.10.2]
TYK2 (132010971): non-receptor tyrosine-protein kinase TYK2 isoform X1 [K11219; EC 2.7.10.2]
STAT1 (132013398): signal transducer and activator of transcription 1-alpha/beta [K11220]
STAT2 (132019801): signal transducer and activator of transcription 2 isoform X1 [K11221]
STAT4 (132013400): signal transducer and activator of transcription 4 isoform X1 [K11222]
STAT5A (132004048): signal transducer and activator of transcription 5A isoform X1 [K11223]
132004115: signal transducer and activator of transcription 5B-like [K11224]
STAT6 (132019824): signal transducer and activator of transcription 6 [K11225]
DDX3X (132007614): ATP-dependent RNA helicase DDX3X isoform X1 [K11594; EC 5.6.2.7]
132008043: ATP-dependent RNA helicase DDX3X-like [K11594; EC 5.6.2.7]
EGR2 (132016253): E3 SUMO-protein ligase EGR2 [K12496]
EGR3 (131999087): early growth response protein 3 isoform X1 [K12497]
RIGI (132024675): antiviral innate immune response receptor RIG-I isoform X1 [K12646; EC 5.6.2.6]
IFIH1 (132013791): interferon-induced helicase C domain-containing protein 1 [K12647; EC 5.6.2.6]
132008179: mitochondrial antiviral-signaling protein-like isoform X1 [K12648]
132021755: mitochondrial antiviral-signaling protein-like isoform X1 [K12648]
TGFB1 (132005078): transforming growth factor beta-1 proprotein isoform X1 [K13375]
TGFB2 (132025704): transforming growth factor beta-2 proprotein isoform X1 [K13376]
TGFB3 (132000151): transforming growth factor beta-3 proprotein [K13377]
SLC10A1 (132000072): hepatic sodium/bile acid cotransporter [K14341]
VDAC3 (132006612): voltage-dependent anion-selective channel protein 3 isoform X1 [K15041]
132017710: voltage-dependent anion-selective channel protein 3-like [K15041]
132009118: LOW QUALITY PROTEIN: 14-3-3 protein beta/alpha-like [K16197]
YWHAZ (132014207): 14-3-3 protein zeta/delta [K16197]
YWHAQ (132021123): 14-3-3 protein theta [K16197]
YWHAB (132021962): 14-3-3 protein beta/alpha [K16197]
NFATC2 (132022031): nuclear factor of activated T-cells, cytoplasmic 2 isoform X1 [K17332]
NFATC3 (132005175): nuclear factor of activated T-cells, cytoplasmic 3 isoform X1 [K17333]
132012169: LOW QUALITY PROTEIN: nuclear factor of activated T-cells, cytoplasmic 3-like [K17333]
NFATC4 (131999851): nuclear factor of activated T-cells, cytoplasmic 4 isoform X1 [K17334]
E2F1 (132021842): transcription factor E2F1 [K17454]
PRKCB (132026832): protein kinase C beta type isoform X1 [K19662; EC 2.7.11.13]
PRKCG (132004993): protein kinase C gamma type [K19663; EC 2.7.11.13]
SMAD3 (131999550): mothers against decapentaplegic homolog 3 [K23605]
